Helicobacter pylori BM013A
==========================

Carbohydrate-active enzymes of this genome, by CAZy family (locus or protein name [GenBank protein]).
Taxonomy ID: 210
Lineage: cellular organisms; Bacteria; Pseudomonadati; Campylobacterota; Epsilonproteobacteria; Campylobacterales; Helicobacteraceae; Helicobacter
Glycoside Hydrolases (GH) in 2 proteins; GlycosylTransferases (GT) in 26 proteins; Carbohydrate Esterases (CE) in 1 proteins; Carbohydrate-Binding Modules (CBM) in 1 proteins

GH23
  EG63_03070 [AHZ26733.1]
GH23+CBM50
  EG63_08085 [AHZ27599.1]
GT2
  EG63_00535 [AHZ26270.1]
GT4
  EG63_04935 [AHZ27050.1]
GT8
  EG63_00825 [AHZ26321.1]
  EG63_01060 (fragment) [AHZ26365.1]
  EG63_01065 (fragment) [AHZ26366.1]
  EG63_05310 [AHZ27115.1]
  EG63_06910 [AHZ27397.1]
GT9
  EG63_06320 [AHZ27290.1]
  EG63_01450 [AHZ26435.1]
  EG63_02380 [AHZ26604.1]
  EG63_06665 (fragment) [AHZ27358.1]
  EG63_06660 (fragment) [AHZ27357.1]
GT10
  EG63_05155 (fragment) [AHZ27087.1]
GT11
  EG63_00495 [AHZ26262.1]
GT19
  EG63_04195 [AHZ26934.1]
GT25
  EG63_03965 [AHZ26895.1]
  EG63_02930 [AHZ26706.1]
  EG63_02935 [AHZ26707.1]
  EG63_03845 [AHZ26874.1]
GT28
  EG63_05580 [AHZ27162.1]
GT30
  EG63_04665 [AHZ27013.1]
GT51
  EG63_02830 [AHZ26686.1]
GT119
  EG63_08020 [AHZ27588.1]
GT121
  EG63_02120 [AHZ26557.1]
GTnc
  EG63_01680 (fragment) [AHZ26480.1]
  EG63_06670 [AHZ27359.1]
CE11
  EG63_02045 [AHZ26544.1]